# Nucleotide metabolism > purines

Organism: Brassica napus
Source: MapMan bin assignment (PLAZA 5.0)

Nucleotide metabolism > purines > ribonucleotide (RN) anabolism (45):
A01p00120, C06p48450, C06p33470, C03p24440, C04p66140, C08p13210, A07p22400, A09p48030, A06p06550, C05p30410, C06p22560, C07p07150, C03p51440, A05p10660, C02p07120, A07p29480, A04p28880, A07p40090, A03p42020, A07p04490, A08p13810, A04p03020, A01p10400, C01p04060, A01p33740,
A08p34320, A03p20800, C04p13760, A03p51310, A01p03780, A07p23530, C02p25090, A09p35020, C08p30250, C04p34820, C07p49720, A02p15250, C08p33180, C01p00160, C03p81220, C01p12350, C05p07940, A09p50480, C01p43120, C06p24630

Nucleotide metabolism > purines > GMP biosynthesis (12):
- A04p29280
- A05p07800
- A06p12260
- A07p44530
- A09p15390
- A09p26050
- C04p09450
- C04p66540
- C05p14510
- C06p53360
- C09p18660
- C09p33050

Nucleotide metabolism > purines > salvage pathway (23):
- A01p42120
- A02p00860
- A03p01110
- A03p53550
- A07p26490
- A07p37900
- A07p45440
- A08p26270
- A09p38520
- A10p25000
- A10p26550
- A10p32640
- C02p04880
- C03p01420
- C03p73790
- C03p84270
- C05p26180
- C06p28900
- C06p45800
- C06p54270
- C07p51890
- C09p65700
- C09p73470

Nucleotide metabolism > purines > phosphotransfers (28):
- A03p20570
- A03p27820
- A03p32320
- A03p41860
- A04p03060
- A04p28450
- A05p07130
- A05p41790
- A06p30040
- A06p39520
- A07p23490
- A08p09620
- A09p04250
- A09p08220
- A09p50410
- C03p24170
- C03p33550
- C03p39370
- C03p63170
- C04p08500
- C04p34860
- C04p65750
- C05p61030
- C06p24610
- C07p38750
- C08p33100
- C09p04490
- C09p09290

Nucleotide metabolism > purines > catabolism (35):
C03p41490, A03p20050, A03p50280, C08p51660, A03p34100, C09p01710, C06p32740, C07p50740, A06p47790, A06p37810, A01p03620, A01p20260, C09p32840, C06p32730, C03p23490, A09p25930, C02p13500, C07p48520, C01p25410, A07p08930, C07p40420, A07p40800, C07p48460, A07p28960, C07p26210,
C01p03910, C06p49190, C07p13770, A09p67350, A02p07860, A09p01610, C07p48390, A03p52300, A05p09540, A08p36380

Nucleotide metabolism > purines > extracellular ATP (32):
A01p30400, A02p05120, A02p25210, A05p38290, A06p10210, A06p10220, A06p43350, A09p25620, A09p25640, A09p25650, A09p25690, A09p62320, A10p08460, A10p13790, A10p20770, C01p38600, C01p38640, C02p10170, C02p40040, C04p27510, C05p11990, C05p12000, C07p13010, C07p33600, C08p45880,
C09p32560, C09p32570, C09p32580, C09p32590, C09p38930, C09p48020, C09p57640

Identifier: 6.1
Parent bin: Nucleotide metabolism
Child terms with annotated genes: Nucleotide metabolism > purines > ribonucleotide (RN) anabolism (45); Nucleotide metabolism > purines > GMP biosynthesis (12); Nucleotide metabolism > purines > salvage pathway (23); Nucleotide metabolism > purines > phosphotransfers (28); Nucleotide metabolism > purines > catabolism (35); Nucleotide metabolism > purines > extracellular ATP (32)
